Fatty acid biosynthesis in Streptococcus troglodytae

Class: Lipid metabolism. Proteins placed by automatic annotation (unreviewed entries).

Member: beta-ketoacyl-[acyl-carrier-protein] synthase I (EC 2.3.1.41); beta-ketoacyl-[acyl-carrier-protein] synthase II (EC 2.3.1.179). Genes: SRT_03850 (A0A1L7LHJ7)
  a fatty acyl-[ACP] + malonyl-[ACP] + H(+) = a 3-oxoacyl-[ACP] + holo-[ACP] + CO2 [RHEA:22836]
  (9Z)-hexadecenoyl-[ACP] + malonyl-[ACP] + H(+) = 3-oxo-(11Z)-octadecenoyl-[ACP] + holo-[ACP] + CO2 [RHEA:55040]
Other members. Genes: acpP (SRT_00250, A0A1L7LGK6), bccP (SRT_03860, A0A1L7LHH9), acp (SRT_03810, A0A1L7LI09)
